Organism: Hyaloscypha variabilis F. Proteins placed by automatic annotation (unreviewed entries).

Member: phosphatidylethanolamine N-methyltransferase (EC 2.1.1.17). Genes: L207DRAFT_434981 (A0A2J6RBZ3)
  a 1,2-diacyl-sn-glycero-3-phosphoethanolamine + S-adenosyl-L-methionine = a 1,2-diacyl-sn-glycero-3-phospho-N-methylethanolamine + S-adenosyl-L-homocysteine + H(+) [RHEA:11164]
Member: phosphatidyl-N-methylethanolamine N-methyltransferase (EC 2.1.1.71). Genes: L207DRAFT_505350 (A0A2J6SC16)
  a 1,2-diacyl-sn-glycero-3-phospho-N-methylethanolamine + S-adenosyl-L-methionine = a 1,2-diacyl-sn-glycero-3-phospho-N,N-dimethylethanolamine + S-adenosyl-L-homocysteine + H(+) [RHEA:32735]
  a 1,2-diacyl-sn-glycero-3-phospho-N,N-dimethylethanolamine + S-adenosyl-L-methionine = a 1,2-diacyl-sn-glycero-3-phosphocholine + S-adenosyl-L-homocysteine + H(+) [RHEA:32739]
Other members. Genes: L207DRAFT_518206 (A0A2J6R4J3)

Pathway: phosphatidylcholine biosynthesis (phospholipid metabolism) in Hyaloscypha variabilis F.
